A KEGG organism pathway
Organism: Sideroxyarcus emersonii (Prokaryotes > Bacteria > Betaproteobacteria > Sideroxyarcus)
Projected from a reference pathway through KEGG orthologs, so not all of it need apply to this organism.

Reaction sequence 1:
Step 1: Sulfate <=> Adenylyl sulfate. ATP + Sulfate <=> Diphosphate + Adenylyl sulfate (R00529, EC 2.7.7.4). Catalysed by sulfate adenylyltransferase subunit 1: MIZ01_0968; sulfate adenylyltransferase subunit 2: MIZ01_0967; sulfate adenylyltransferase: MIZ01_1492.
Step 2: Adenylyl sulfate <=> Sulfite. AMP + Sulfite + FAD <=> Adenylyl sulfate + FADH2 (R08553, EC 1.8.99.2). Catalysed by adenylylsulfate reductase, subunit A: MIZ01_1495; adenylylsulfate reductase, subunit B: MIZ01_1494.
Step 3: Sulfite <=> Protein-trisulfide. Protein-trisulfide + NAD+ + 3 H2O <=> Protein dithiol + Sulfite + NADH + H+ (R00861, EC 1.8.1.22). Catalysed by dissimilatory sulfite reductase alpha subunit: MIZ01_1476; dissimilatory sulfite reductase beta subunit: MIZ01_1475; dissimilatory sulfite reductase flavoprotein subunit: MIZ01_1468.
Step 4: Protein-trisulfide <=> Hydrogen sulfide. Hydrogen sulfide + Protein dithiol + 2 p-Benzoquinone <=> Protein-trisulfide + 2 Hydroquinone (R13227, EC 1.8.5.10). Catalysed by [DsrC]-trisulfide reductase subunit M: MIZ01_1470; [DsrC]-trisulfide reductase subunit K: MIZ01_1469; [DsrC]-trisulfide reductase subunit J: MIZ01_1467; [DsrC]-trisulfide reductase subunit O: MIZ01_1466; [DsrC]-trisulfide reductase subunit P: MIZ01_1465.

Reaction sequence 2:
Step 1: L-Serine => O-Acetyl-L-serine. L-Serine + Acetyl-CoA <=> O-Acetyl-L-serine + CoA (R00586, EC 2.3.1.30). Catalysed by serine O-acetyltransferase: MIZ01_0761, MIZ01_2010.
Step 2: O-Acetyl-L-serine + Hydrogen sulfide => L-Cysteine. O-Acetyl-L-serine + Hydrogen sulfide <=> L-Cysteine + Acetate (R00897, EC 2.5.1.47). Catalysed by cysteine synthase: MIZ01_1788.

Reaction sequence 3 (genes listed for only part of it):
Step 1: Sulfate <=> Adenylyl sulfate. Reaction R00529 (MIZ01_0968, MIZ01_0967, MIZ01_1492), as in step 1 of reaction sequence 1.
Step 2: Adenylyl sulfate => 3'-Phosphoadenylyl sulfate. Reaction R00509. No gene is listed for this step.
Step 3: 3'-Phosphoadenylyl sulfate => Sulfite. Thioredoxin + 3'-Phosphoadenylyl sulfate <=> Thioredoxin disulfide + Sulfite + Adenosine 3',5'-bisphosphate (R02021, EC 1.8.4.8). Catalysed by phosphoadenosine phosphosulfate reductase: MIZ01_0966.
Step 4: Sulfite <=> Hydrogen sulfide. Hydrogen sulfide + 6 Oxidized ferredoxin + 3 H2O <=> Sulfite + 6 Reduced ferredoxin + 6 H+ (R00859, EC 1.8.7.1). Catalysed by sulfite reductase (ferredoxin): MIZ01_0965.

Further reactions:
  O-Succinyl-L-homoserine + Hydrogen sulfide => Succinate + L-Homocysteine. O-Succinyl-L-homoserine + Hydrogen sulfide <=> L-Homocysteine + Succinate (R01288, EC 2.5.1.-). Catalysed by O-succinylhomoserine sulfhydrylase: MIZ01_1861.
  Hydrogen sulfide => Polysulfide. n Hydrogen sulfide + n Quinone <=> Polysulfide + n Hydroquinone (R10152, EC 1.8.5.4). Catalysed by sulfide:quinone oxidoreductase: MIZ01_0755, MIZ01_1506.
  Sulfite => Sulfate. Sulfite + Quinone + H2O <=> Sulfate + Hydroquinone (R11487, EC 1.8.5.6). Catalysed by sulfite dehydrogenase (quinone) subunit SoeA: MIZ01_1491; sulfite dehydrogenase (quinone) subunit SoeB: MIZ01_1490; sulfite dehydrogenase (quinone) subunit SoeC: MIZ01_1489.
  Methanethiol => Dimethyl sulfide. S-Adenosyl-L-methionine + Methanethiol <=> S-Adenosyl-L-homocysteine + Dimethyl sulfide (R11546, EC 2.1.1.334). Catalysed by methanethiol S-methyltransferase: MIZ01_1753.
  L-Homoserine => O-Succinyl-L-homoserine. Succinyl-CoA + L-Homoserine <=> CoA + O-Succinyl-L-homoserine (R01777, EC 2.3.1.46). Catalysed by homoserine O-acetyltransferase/O-succinyltransferase: MIZ01_0035.
  Trithionate + HO- + NAD+ + 2 H2O <=> 3 HSO3- + NADH + H+ (R00295, EC 1.8.1.22). Catalysed by dissimilatory sulfite reductase alpha subunit: MIZ01_1476; dissimilatory sulfite reductase beta subunit: MIZ01_1475; dissimilatory sulfite reductase flavoprotein subunit: MIZ01_1468.

Compounds on the reference map, across all species:
Acetate; Succinate; 3'-Phosphoadenylyl sulfate; Adenosine 3',5'-bisphosphate; Sulfate; L-Serine; Acetaldehyde; Sulfur; Sulfite; L-Cysteine; L-Homocysteine; Adenylyl sulfate; Taurine; L-Homoserine; Hydrogen sulfide; Thiosulfate; Methanethiol; Dimethyl sulfide; O-Acetyl-L-serine; O-Succinyl-L-homoserine; Trithionate; Tetrathionate; 2-(Methylthio)ethanesulfonate; S,S-Dimethyl-beta-propiothetin; 3-(Methylthio)propanoate; Dimethyl sulfone; Dimethyl sulfoxide; Methanesulfonic acid; Alkanesulfonate; S-Sulfanylglutathione; Polysulfide; 3-(Methylthio)propanoyl-CoA; 3-(Methylthio)acryloyl-CoA; Protein-trisulfide

The pathway described above: Sulfur metabolism - Sideroxyarcus emersonii
KEGG pathway seme00920
Class: Metabolism > Energy metabolism

Sulfur is an essential element for life and the metabolism of organic sulfur compounds plays an important role in the global sulfur cycle. Sulfur occurs in various oxidation states ranging from +6 in sulfate to -2 in sulfide (H2S). Sulfate reduction can occur in both an energy consuming assimilatory pathway and an energy producing dissimilatory pathway. The assimilatory pathway, which is found in a wide range of organisms, produces reduced sulfur compounds for the biosynthesis of S-containing amino acids and does not lead to direct excretion of sulfide. In the dissimilatory pathway, which is restricted to obligatory anaerobic bacterial and archaeal lineages, sulfate (or sulfur) is the terminal electron acceptor of the respiratory chain producing large quantities of inorganic sulfide. Both pathways start from the activation of sulfate by reaction with ATP to form adenylyl sulfate (APS). In the assimilatory pathway APS is converted to 3'-phosphoadenylyl sulfate (PAPS) and then reduced to sulfite, and sulfite is further reduced to sulfide by the assimilatory sulfite reductase. In the dissimilatory pathway APS is directly reduced to sulfite, and sulfite is further reduced to sulfide by the dissimilatory sulfite reductase. The capacity for oxidation of sulfur is quite widespread among bacteria and archaea, comprising phototrophs and chemolithoautotrophs. The SOX (sulfur-oxidation) system is a well-known sulfur oxidation pathway and is found in both photosynthetic and non-photosynthetic sulfur-oxidizing bacteria. Green sulfur bacteria and purple sulfur bacteria carry out anoxygenic photosynthesis with reduced sulfur compounds such as sulfide and elemental sulfur, as well as thiosulfate (in some species with the SOX system), as the electron donor for photoautotrophic growth. In some chemolithoautotrophic sulfur oxidizers (such as Thiobacillus denitrificans), it has been suggested that dissimilatory sulfur reduction enzymes operate in the reverse direction, forming a sulfur oxidation pathway from sulfite to APS and then to sulfate.

Modules complete in this genome:
  Cysteine biosynthesis, serine => cysteine (M00021)
  Dissimilatory sulfate reduction, sulfate => H2S (M00596)

Related pathways:
  Glycine, serine and threonine metabolism; Cysteine and methionine metabolism; Methane metabolism; Other carbon fixation pathways
